# Tyrosine metabolism - Neofusicoccum parvum
KEGG pathway npa00350
Organism: Neofusicoccum parvum (Eukaryotes > Fungi > Ascomycetes > Dothideomycetes)
The steps and any description are KEGG's general ones. This genome's genes are matched to them by orthology.
Class: Metabolism > Amino acid metabolism

[Tyrosine degradation, tyrosine => homogentisate (module M00044, complete in this genome)]
(1) L-Tyrosine <=> 3-(4-Hydroxyphenyl)pyruvate. L-Tyrosine + 2-Oxoglutarate <=> 3-(4-Hydroxyphenyl)pyruvate + L-Glutamate (R00734, EC 2.6.1.1, 2.6.1.5, 2.6.1.57, 2.6.1.9). Catalysed by histidinol-phosphate aminotransferase: UCRNP2_47; aromatic amino acid aminotransferase I / 2-aminoadipate transaminase: UCRNP2_4527, UCRNP2_8015; aspartate aminotransferase, cytoplasmic: UCRNP2_3596, UCRNP2_926, UCRNP2_895; aspartate aminotransferase, mitochondrial: UCRNP2_9151.
(2) 3-(4-Hydroxyphenyl)pyruvate => Homogentisate. 3-(4-Hydroxyphenyl)pyruvate + Oxygen <=> Homogentisate + CO2 (R02521, EC 1.13.11.27). Catalysed by 4-hydroxyphenylpyruvate dioxygenase: UCRNP2_10250.
(3) Homogentisate => 4-Maleylacetoacetate. Homogentisate + Oxygen <=> 4-Maleylacetoacetate (R02519, EC 1.13.11.5). Catalysed by homogentisate 1,2-dioxygenase: UCRNP2_61, UCRNP2_10214, UCRNP2_1358.
(4) 4-Maleylacetoacetate <=> 4-Fumarylacetoacetate (R03181, EC 5.2.1.2). Catalysed by maleylacetoacetate isomerase: UCRNP2_5966.
(5) 4-Fumarylacetoacetate => Acetoacetate + Fumarate. Acetoacetate + Fumarate <=> 4-Fumarylacetoacetate + H2O (R01364, EC 3.7.1.2). Catalysed by fumarylacetoacetase: UCRNP2_8744, UCRNP2_265, UCRNP2_1359.

[Catecholamine biosynthesis, tyrosine => dopamine => noradrenaline => adrenaline (module M00042, partly present)]
(1) L-Tyrosine => 3,4-Dihydroxy-L-phenylalanine. L-Tyrosine + Oxygen <=> 3,4-Dihydroxy-L-phenylalanine + H2O (R00731, EC 1.14.18.1). Catalysed by tyrosinase: UCRNP2_8733, UCRNP2_3166, UCRNP2_763, UCRNP2_762, UCRNP2_1491, UCRNP2_2887, UCRNP2_2531, UCRNP2_5576, UCRNP2_8263, UCRNP2_4253.
(2) 3,4-Dihydroxy-L-phenylalanine => Dopamine. 3,4-Dihydroxy-L-phenylalanine <=> Dopamine + CO2 (R02080, EC 4.1.1.28). Catalysed by aromatic-L-amino-acid/L-tryptophan decarboxylase: UCRNP2_3536.
(3) Dopamine => L-Noradrenaline. Reaction R02535. No gene is listed for this step.
(4) L-Noradrenaline => L-Adrenaline. Reaction R02533. No gene is listed for this step.

[Further reactions]
3,4-Dihydroxyphenylacetate => Homovanillate. S-Adenosyl-L-methionine + 3,4-Dihydroxyphenylacetate <=> S-Adenosyl-L-homocysteine + Homovanillate (R03304, EC 2.1.1.6). Catalysed by catechol O-methyltransferase: UCRNP2_8103, UCRNP2_5833.
5,6-Dihydroxyindole => Indole-5,6-quinone. 2 5,6-Dihydroxyindole + Oxygen <=> 2 Indole-5,6-quinone + 2 H2O (R04884, EC 1.14.18.1). Catalysed by tyrosinase: UCRNP2_8733, UCRNP2_3166, UCRNP2_763, UCRNP2_762, UCRNP2_1491, UCRNP2_2887, UCRNP2_2531, UCRNP2_5576, UCRNP2_8263, UCRNP2_4253.
L-Tyrosine => Tyramine. L-Tyrosine <=> Tyramine + CO2 (R00736, EC 4.1.1.28). Catalysed by aromatic-L-amino-acid/L-tryptophan decarboxylase: UCRNP2_3536.
Tyramine => 4-Hydroxyphenylacetaldehyde. Tyramine + H2O + Oxygen <=> 4-Hydroxyphenylacetaldehyde + Ammonia + Hydrogen peroxide (R02382, EC 1.4.3.21, 1.4.3.4). Catalysed by monoamine oxidase: UCRNP2_8185, UCRNP2_5160, UCRNP2_2536, UCRNP2_2603; primary-amine oxidase: UCRNP2_5899, UCRNP2_5419, UCRNP2_803, UCRNP2_6113, UCRNP2_7756, UCRNP2_10268, UCRNP2_2618, UCRNP2_4417.
2,5-Dihydroxybenzoate => Maleylpyruvate. 2,5-Dihydroxybenzoate + Oxygen <=> Maleylpyruvate (R02656, EC 1.13.11.4). Catalysed by gentisate 1,2-dioxygenase: UCRNP2_413, UCRNP2_9412.
3-Fumarylpyruvate => Pyruvate + Fumarate. 3-Fumarylpyruvate + H2O <=> Fumarate + Pyruvate (R01085, EC 3.7.1.5). Catalysed by acylpyruvate hydrolase: UCRNP2_8697.
L-Tyrosine => Dopaquinone. 3,4-Dihydroxy-L-phenylalanine + L-Tyrosine + Oxygen <=> Dopaquinone + 3,4-Dihydroxy-L-phenylalanine + H2O (R02078, EC 1.14.18.1). Catalysed by tyrosinase: UCRNP2_8733, UCRNP2_3166, UCRNP2_763, UCRNP2_762, UCRNP2_1491, UCRNP2_2887, UCRNP2_2531, UCRNP2_5576, UCRNP2_8263, UCRNP2_4253.
Succinate semialdehyde => Succinate. Succinate semialdehyde + NAD+ + H2O <=> Succinate + NADH + H+ (R00713, EC 1.2.1.16). Catalysed by succinate-semialdehyde dehydrogenase / glutarate-semialdehyde dehydrogenase: UCRNP2_2203.
Succinate semialdehyde => Succinate. Succinate semialdehyde + NADP+ + H2O <=> Succinate + NADPH + H+ (R00714, EC 1.2.1.16, 1.2.1.79). Catalysed by succinate-semialdehyde dehydrogenase / glutarate-semialdehyde dehydrogenase: UCRNP2_2203.
Dopamine => 3,4-Dihydroxyphenylacetaldehyde. Dopamine + H2O + Oxygen <=> 3,4-Dihydroxyphenylacetaldehyde + Ammonia + Hydrogen peroxide (R04300, EC 1.4.3.21, 1.4.3.4). Catalysed by monoamine oxidase: UCRNP2_8185, UCRNP2_5160, UCRNP2_2536, UCRNP2_2603; primary-amine oxidase: UCRNP2_5899, UCRNP2_5419, UCRNP2_803, UCRNP2_6113, UCRNP2_7756, UCRNP2_10268, UCRNP2_2618, UCRNP2_4417.
Dopamine => 3-Methoxytyramine. S-Adenosyl-L-methionine + Dopamine <=> S-Adenosyl-L-homocysteine + 3-Methoxytyramine (R04301, EC 2.1.1.6). Catalysed by catechol O-methyltransferase: UCRNP2_8103, UCRNP2_5833.
3-Methoxytyramine => 3-Methoxy-4-hydroxyphenylacetaldehyde. 3-Methoxytyramine + H2O + Oxygen <=> 3-Methoxy-4-hydroxyphenylacetaldehyde + Hydrogen peroxide + Ammonia (R04890, EC 1.4.3.4). Catalysed by monoamine oxidase: UCRNP2_8185, UCRNP2_5160, UCRNP2_2536, UCRNP2_2603.
L-Noradrenaline => 3,4-Dihydroxymandelaldehyde. L-Noradrenaline + H2O + Oxygen <=> 3,4-Dihydroxymandelaldehyde + Ammonia + Hydrogen peroxide (R02532, EC 1.4.3.4). Catalysed by monoamine oxidase: UCRNP2_8185, UCRNP2_5160, UCRNP2_2536, UCRNP2_2603.
3,4-Dihydroxymandelate <=> 3-Methoxy-4-hydroxymandelate. S-Adenosyl-L-methionine + 3,4-Dihydroxymandelate <=> S-Adenosyl-L-homocysteine + 3-Methoxy-4-hydroxymandelate (R04887, EC 2.1.1.6). Catalysed by catechol O-methyltransferase: UCRNP2_8103, UCRNP2_5833.
L-Noradrenaline => L-Normetanephrine. S-Adenosyl-L-methionine + L-Noradrenaline <=> S-Adenosyl-L-homocysteine + L-Normetanephrine (R02534, EC 2.1.1.6). Catalysed by catechol O-methyltransferase: UCRNP2_8103, UCRNP2_5833.
L-Normetanephrine => 3-Methoxy-4-hydroxyphenylglycolaldehyde. L-Normetanephrine + H2O + Oxygen <=> 3-Methoxy-4-hydroxyphenylglycolaldehyde + Ammonia + Hydrogen peroxide (R04893, EC 1.4.3.4). Catalysed by monoamine oxidase: UCRNP2_8185, UCRNP2_5160, UCRNP2_2536, UCRNP2_2603.
L-Adrenaline => 3,4-Dihydroxymandelaldehyde. L-Adrenaline + H2O + Oxygen <=> 3,4-Dihydroxymandelaldehyde + Methylamine + Hydrogen peroxide (R02919, EC 1.4.3.4). Catalysed by monoamine oxidase: UCRNP2_8185, UCRNP2_5160, UCRNP2_2536, UCRNP2_2603.
L-Adrenaline => L-Metanephrine. S-Adenosyl-L-methionine + L-Adrenaline <=> S-Adenosyl-L-homocysteine + L-Metanephrine (R02920, EC 2.1.1.6). Catalysed by catechol O-methyltransferase: UCRNP2_8103, UCRNP2_5833.
L-Metanephrine => 3-Methoxy-4-hydroxyphenylglycolaldehyde. L-Metanephrine + H2O + Oxygen <=> 3-Methoxy-4-hydroxyphenylglycolaldehyde + Hydrogen peroxide + Methylamine (R04894, EC 1.4.3.4). Catalysed by monoamine oxidase: UCRNP2_8185, UCRNP2_5160, UCRNP2_2536, UCRNP2_2603.
3,4-Dihydroxyphenylethyleneglycol <=> 3,4-Dihydroxymandelaldehyde. 3,4-Dihydroxyphenylethyleneglycol + NAD+ <=> 3,4-Dihydroxymandelaldehyde + NADH + H+ (R04880, EC 1.1.1.1). Catalysed by S-(hydroxymethyl)glutathione dehydrogenase / alcohol dehydrogenase: UCRNP2_2809; alcohol dehydrogenase, propanol-preferring: UCRNP2_39, UCRNP2_3396, UCRNP2_6670, UCRNP2_5688, UCRNP2_9389, UCRNP2_6868.
3,4-Dihydroxyphenylethyleneglycol => 3-Methoxy-4-hydroxyphenylethyleneglycol. S-Adenosyl-L-methionine + 3,4-Dihydroxyphenylethyleneglycol <=> S-Adenosyl-L-homocysteine + 3-Methoxy-4-hydroxyphenylethyleneglycol (R04881, EC 2.1.1.6). Catalysed by catechol O-methyltransferase: UCRNP2_8103, UCRNP2_5833.

[Modules complete in this genome]
Tyrosine degradation, tyrosine => homogentisate (M00044)
